# Lipid metabolism > lipid degradation > sphingolipid degradation > ceramidase activities > alkaline ceramidase (TOD1)

Organism: Pisum sativum
Source: MapMan bin assignment (PLAZA 5.0)

Genes assigned to this bin (1):
- Psat1g189080

Identifier: 5.7.5.2.3
Parent bin: Lipid metabolism > lipid degradation > sphingolipid degradation > ceramidase activities
